Carnitine biosynthesis in Serilophus lunatus

Class: Amine and polyamine biosynthesis. Proteins placed by automatic annotation (unreviewed entries).

Member: trimethyllysine dioxygenase (EC 1.14.11.8). Genes: Tmlhe (SERLUN_R02462, A0A7L1CNB4)
  N(6),N(6),N(6)-trimethyl-L-lysine + 2-oxoglutarate + O2 = (3S)-3-hydroxy-N(6),N(6),N(6)-trimethyl-L-lysine + succinate + CO2 [RHEA:14181]
Member: gamma-butyrobetaine dioxygenase (EC 1.14.11.1). Genes: Bbox1 (SERLUN_R13248, A0A7L1DBK8)
  4-(trimethylamino)butanoate + 2-oxoglutarate + O2 = carnitine + succinate + CO2 [RHEA:24028]
